A KEGG organism pathway
Organism: Paracidovorax citrulli (Prokaryotes > Bacteria > Betaproteobacteria > Paracidovorax)
The steps and any description are KEGG's general ones. This genome's genes are matched to them by orthology.

## Reaction sequence 1
(1) L-Aspartate => 4-Phospho-L-aspartate. ATP + L-Aspartate <=> ADP + 4-Phospho-L-aspartate (R00480, EC 2.7.2.4). Catalysed by aspartate kinase: Aave_2324.
(2) 4-Phospho-L-aspartate => L-Aspartate 4-semialdehyde. L-Aspartate 4-semialdehyde + Orthophosphate + NADP+ <=> 4-Phospho-L-aspartate + NADPH + H+ (R02291, EC 1.2.1.11). Catalysed by aspartate-semialdehyde dehydrogenase: Aave_1219.
(3) L-Aspartate 4-semialdehyde => (2S,4S)-4-Hydroxy-2,3,4,5-tetrahydrodipicolinate. L-Aspartate 4-semialdehyde + Pyruvate <=> (2S,4S)-4-Hydroxy-2,3,4,5-tetrahydrodipicolinate + H2O (R10147, EC 4.3.3.7). Catalysed by 4-hydroxy-tetrahydrodipicolinate synthase: Aave_1243, Aave_1337, Aave_1393.
(4) (2S,4S)-4-Hydroxy-2,3,4,5-tetrahydrodipicolinate => 2,3,4,5-Tetrahydrodipicolinate. 2,3,4,5-Tetrahydrodipicolinate + NAD+ + H2O <=> (2S,4S)-4-Hydroxy-2,3,4,5-tetrahydrodipicolinate + NADH + H+ (R04198, EC 1.17.1.8). Catalysed by 4-hydroxy-tetrahydrodipicolinate reductase: Aave_4553. Alternatively: 2,3,4,5-Tetrahydrodipicolinate + NADP+ + H2O <=> (2S,4S)-4-Hydroxy-2,3,4,5-tetrahydrodipicolinate + NADPH + H+ (R04199, EC 1.17.1.8). Catalysed by 4-hydroxy-tetrahydrodipicolinate reductase: Aave_4553.
(5) 2,3,4,5-Tetrahydrodipicolinate => N-Succinyl-2-L-amino-6-oxoheptanedioate. Succinyl-CoA + 2,3,4,5-Tetrahydrodipicolinate + H2O <=> CoA + N-Succinyl-2-L-amino-6-oxoheptanedioate (R04365, EC 2.3.1.117). Catalysed by 2,3,4,5-tetrahydropyridine-2,6-dicarboxylate N-succinyltransferase: Aave_2484.
(6) N-Succinyl-2-L-amino-6-oxoheptanedioate <=> N-Succinyl-LL-2,6-diaminoheptanedioate. N-Succinyl-LL-2,6-diaminoheptanedioate + 2-Oxoglutarate <=> N-Succinyl-2-L-amino-6-oxoheptanedioate + L-Glutamate (R04475, EC 2.6.1.17). Catalysed by acetylornithine/N-succinyldiaminopimelate aminotransferase: Aave_1164; N-succinyldiaminopimelate aminotransferase: Aave_2485.
(7) N-Succinyl-LL-2,6-diaminoheptanedioate => LL-2,6-Diaminoheptanedioate. N-Succinyl-LL-2,6-diaminoheptanedioate + H2O <=> Succinate + LL-2,6-Diaminoheptanedioate (R02734, EC 3.5.1.18). Catalysed by succinyl-diaminopimelate desuccinylase: Aave_2482.
(8) LL-2,6-Diaminoheptanedioate <=> meso-2,6-Diaminoheptanedioate (R02735, EC 5.1.1.7). Catalysed by diaminopimelate epimerase: Aave_0799.
(9) meso-2,6-Diaminoheptanedioate => L-Lysine. meso-2,6-Diaminoheptanedioate <=> L-Lysine + CO2 (R00451, EC 4.1.1.20). Catalysed by diaminopimelate decarboxylase: Aave_0992, Aave_3805.

## Further reactions
2-Oxoadipate <=> L-2-Aminoadipate. L-2-Aminoadipate + 2-Oxoglutarate <=> 2-Oxoadipate + L-Glutamate (R01939, EC 2.6.1.39). Catalysed by 2-aminoadipate transaminase: Aave_1563, Aave_4437.
meso-2,6-Diaminoheptanedioate => UDP-N-acetylmuramoyl-L-alanyl-gamma-D-glutamyl-meso-2,6-diaminopimelate. ATP + UDP-N-acetylmuramoyl-L-alanyl-D-glutamate + meso-2,6-Diaminoheptanedioate <=> ADP + Orthophosphate + UDP-N-acetylmuramoyl-L-alanyl-gamma-D-glutamyl-meso-2,6-diaminopimelate (R02788, EC 6.3.2.13). Catalysed by UDP-N-acetylmuramoyl-L-alanyl-D-glutamate--2,6-diaminopimelate ligase: Aave_0816.
UDP-N-acetylmuramoyl-L-alanyl-gamma-D-glutamyl-meso-2,6-diaminopimelate => UDP-N-acetylmuramoyl-L-alanyl-D-glutamyl-6-carboxy-L-lysyl-D-alanyl-D-alanine. ATP + UDP-N-acetylmuramoyl-L-alanyl-gamma-D-glutamyl-meso-2,6-diaminopimelate + D-Alanyl-D-alanine <=> ADP + Orthophosphate + UDP-N-acetylmuramoyl-L-alanyl-D-glutamyl-6-carboxy-L-lysyl-D-alanyl-D-alanine (R04617, EC 6.3.2.10). Catalysed by UDP-N-acetylmuramoyl-tripeptide--D-alanyl-D-alanine ligase: Aave_0817.
L-Homoserine <=> L-Aspartate 4-semialdehyde. L-Homoserine + NAD+ <=> L-Aspartate 4-semialdehyde + NADH + H+ (R01773, EC 1.1.1.3). Catalysed by homoserine dehydrogenase: Aave_0011, Aave_1238.
L-Homoserine <=> L-Aspartate 4-semialdehyde. L-Homoserine + NADP+ <=> L-Aspartate 4-semialdehyde + NADPH + H+ (R01775, EC 1.1.1.3). Catalysed by homoserine dehydrogenase: Aave_0011, Aave_1238.

## Compounds on the reference map, across all species
Acetyl-CoA; 2-Oxoglutarate; L-Lysine; L-Aspartate; L-Homoserine; 2-Oxoadipate; L-Aspartate 4-semialdehyde; N6-(L-1,3-Dicarboxypropyl)-L-lysine; LL-2,6-Diaminoheptanedioate; meso-2,6-Diaminoheptanedioate; L-2-Aminoadipate; (R)-2-Hydroxybutane-1,2,4-tricarboxylate; 4-Phospho-L-aspartate; L-2-Amino-6-oxoheptanedioate; 2,3,4,5-Tetrahydrodipicolinate; (Z)-But-1-ene-1,2,4-tricarboxylate; L-2-Aminoadipate 6-semialdehyde; N6-Acetyl-LL-2,6-diaminoheptanedioate; N-Succinyl-LL-2,6-diaminoheptanedioate; N-Succinyl-2-L-amino-6-oxoheptanedioate; UDP-N-acetylmuramoyl-L-alanyl-gamma-D-glutamyl-meso-2,6-diaminopimelate; UDP-N-acetylmuramoyl-L-alanyl-D-glutamyl-6-carboxy-L-lysyl-D-alanyl-D-alanine; alpha-Aminoadipoyl-S-acyl enzyme; N-Acetyl-L-2-amino-6-oxopimelate; L-2-Aminoadipate adenylate; Homoisocitrate; L-Pyrrolysine; LysW-gamma-L-alpha-aminoadipate; LysW-gamma-L-alpha-aminoadipyl 6-phosphate; LysW-gamma-L-alpha-aminoadipate 6-semialdehyde; LysW-gamma-L-lysine; (2S,4S)-4-Hydroxy-2,3,4,5-tetrahydrodipicolinate; (2R,3R)-3-Methylornithine; (2R,3R)-3-Methylornithinyl-N6-lysine; (2R,3R)-3-Methylglutamyl-5-semialdehyde-N6-lysine

Name of this pathway: Lysine biosynthesis - Paracidovorax citrulli
KEGG pathway aav00300
Class: Metabolism > Amino acid metabolism

## Modules complete in this genome
Lysine biosynthesis, succinyl-DAP pathway, aspartate => lysine (M00016)

## Related pathways
Glycolysis / Gluconeogenesis; Citrate cycle (TCA cycle); Alanine, aspartate and glutamate metabolism; Glycine, serine and threonine metabolism; Lysine degradation; Peptidoglycan biosynthesis; Pyruvate metabolism
